Organism: Beta vulgaris subsp. vulgaris
Source: MapMan bin assignment (MapMan store resource 534)

Eta (1):
bv7_163210_zrqr

Theta (1):
bv2_031660_xmek

Kappa (1):
bv9_222970_majm

Lambda (1):
bv8_181170_wacw

Subgroup 5 (1):
bv9_223680_qtdy

Zeta heterodimer (2):
bv4_081340_wqcg, bv7_173100_qipu

MapMan bin: DNA damage response > DNA repair polymerase activities
Identifier: 14.2
Parent bin: DNA damage response
Child terms with annotated genes: DNA damage response > DNA repair polymerase activities > DNA polymerase eta (POLH) (1); DNA damage response > DNA repair polymerase activities > DNA polymerase theta (TEB) (1); DNA damage response > DNA repair polymerase activities > DNA polymerase kappa (POLK) (1); DNA damage response > DNA repair polymerase activities > DNA polymerase lambda (POLL) (1); DNA damage response > DNA repair polymerase activities > DNA polymerase (REV1) (1); DNA damage response > DNA repair polymerase activities > DNA polymerase zeta heterodimer (2)
